EMBL GEMs Calditerrivibrio nitroreducens DSM 19672: Valine, leucine and isoleucine degradation
Organism: Calditerrivibrio nitroreducens DSM 19672
4 reactions and 2 genes.
The model file names no subsystems; reactions are grouped by the subsystem or pathway that their identifiers have in BiGG, VMH, KEGG or MetaCyc, so a group may be only a fragment of its pathway.

reaction | equation | compartment | EC | gene rule | PMID
ECOAH12: 3-hydroxyacyl-CoA dehydratase (3-hydroxyisobutyryl-CoA) (mitochondria) | H2O + 2-Methylprop-2-enoyl-CoA -> (S)-3-Hydroxyisobutyryl-CoA | cytosol | 4.2.1.17 | - | -
ECOAH9ir: 2 Methylprop 2 enoyl CoA  2 Methylbut 2 enoyl CoA | H2O + Trans-2-Methylbut-2-enoyl-CoA <-> (S)-3-Hydroxy-2-methylbutyryl-CoA | cytosol | 4.2.1.17 | - | -
HACD9: 3 hydroxyacyl CoA dehydrogenase  2 Methylacetoacetyl CoA | NAD+ + (S)-3-Hydroxy-2-methylbutyryl-CoA <-> H+ + NADH + 2-Methyl-3-acetoacetyl-CoA | cytosol | 1.1.1.35 | WP_041723755.1 | -
MACCOAT: 2-Methylacetyl-CoA thiolase | CoA + 2-Methyl-3-acetoacetyl-CoA -> Acetyl-CoA + Propanoyl-CoA | cytosol | 2.3.1.9 | WP_013450480.1 | -

Genes: WP_041723755.1, WP_013450480.1